S-adenosyl-L-methionine biosynthesis in Rudanella paleaurantiibacter

Class: Amino-acid biosynthesis. Proteins placed by automatic annotation (unreviewed entries).

Sub-pathway: S-adenosyl-L-methionine from L-methionine
Step 1 of 1: methionine adenosyltransferase (EC 2.5.1.6). Genes: metK (F5984_11425, A0A7J5U325)
  L-methionine + ATP + H2O = S-adenosyl-L-methionine + phosphate + diphosphate [RHEA:21080]
